EMBL GEMs Acidiferrobacter thiooxydans ZJ: Anaplerotic Reactions
Organism: Acidiferrobacter thiooxydans ZJ
3 reactions and 3 genes.
The model file names no subsystems; reactions are grouped by the subsystem or pathway that their identifiers have in BiGG, VMH, KEGG or MetaCyc, so a group may be only a fragment of its pathway.

1. Malic enzyme (NAD) (ME1), EC 1.1.1.39
   L-Malate + NAD+ -> CO2 + NADH + Pyruvate  (cytosol)
   Genes: WP_065969752.1

2. Inorganic diphosphatase (PPA), EC 3.6.1.1
   H2O + Diphosphate -> H+ + 2 Phosphate  (cytosol)
   Genes: WP_065969656.1 or WP_065972214.1

3. Inorganic triphosphatase (PPA2), EC 3.6.1.25
   H2O + Inorganic triphosphate -> H+ + Phosphate + Diphosphate  (cytosol)
   Genes: WP_065969656.1

Genes: WP_065969752.1, WP_065969656.1, WP_065972214.1